Organism: Daucus carota
Source: MapMan bin assignment (PLAZA 5.0)

Genes assigned to this bin (7):
DCAR_000763, DCAR_003075, DCAR_007584, DCAR_016189, DCAR_017973, DCAR_023079, DCAR_028671

MapMan bin: Lipid metabolism > fatty acid biosynthesis > citrate shuttle > cytosolic NADP-dependent malic enzyme
Identifier: 5.1.1.4
Parent bin: Lipid metabolism > fatty acid biosynthesis > citrate shuttle
